5-phospho-alpha-D-ribose 1-diphosphate biosynthesis in Pseudoxanthobacter soli DSM 19599

Class: Metabolic intermediate biosynthesis. Proteins placed by automatic annotation (unreviewed entries).

Sub-pathway: 5-phospho-alpha-D-ribose 1-diphosphate from D-ribose 5-phosphate (route I)
Step 1 of 1: ribose-phosphate diphosphokinase (EC 2.7.6.1). Genes: prs (SAMN02745172_01791, A0A1M7ZIC4)
  D-ribose 5-phosphate + ATP = 5-phospho-alpha-D-ribose 1-diphosphate + AMP + H(+) [RHEA:15609]

Not placed at a step:
Member: phosphopentomutase (EC 5.4.2.7). Genes: deoB (SAMN02745172_01627, A0A1M7ZH47)
  alpha-D-ribose 1-phosphate = D-ribose 5-phosphate [RHEA:18793]
  2-deoxy-alpha-D-ribose 1-phosphate = 2-deoxy-D-ribose 5-phosphate [RHEA:27658]
